Organism: Selaginella moellendorffii
Source: MapMan bin assignment (PLAZA 5.0)

Genes assigned to this bin (1):
- SMO340G0278

MapMan bin: Protein biosynthesis > mRNA quality control > NMD Nonsense-Mediated Decay > SMG1C protein kinase complex > component SMG9
Identifier: 17.3.2.2.3
Parent bin: Protein biosynthesis > mRNA quality control > NMD Nonsense-Mediated Decay > SMG1C protein kinase complex
